Notch signaling pathway - Nematostella vectensis (starlet sea anemone)
KEGG pathway nve04330
Organism: Nematostella vectensis (starlet sea anemone) (Eukaryotes > Animals > other Eumetazoa > Cnidarians)
Derived from the reference map by orthology, which does not show that the pathway is active here.
Class: Environmental Information Processing > Signal transduction

Interactions and regulation (reference wiring, genes placed by orthology)
116603670 [FNG] activates and inhibits 116619209 [NOTCH1] group (116619209 [NOTCH1], 5502460 [NOTCH1], 5505030 [NOTCH1], 5505853 [NOTCH1]).
116619209 [NOTCH1] group activates 5507270 [DTX].
116619209 [NOTCH1] group is linked to 5513203 [RBPSUH] via Notch intracellular domain.
5513203 [RBPSUH] induces expression of 5515184 [HES1] group (5515184 [HES1], 5515189 [HES1], 5515191 [HES1], 5515194 [HES1], 5515199 [HES1], 5516994 [HES1]), 5514338 [HEY] and 5516875 [NRARP].
5513203 [RBPSUH] binds 5512250 [SNW1].
5506995 [DLL]/5516035 [DLL] activates 116619209 [NOTCH1] group.
5505796 [JAG1]/5516744 [JAG1] activates and inhibits 116619209 [NOTCH1] group.
5511423 [ADAM17] activates 116619209 [NOTCH1] group.
5514830 [NUMBL] inhibits 116619209 [NOTCH1] group.
The complex of 5511265 [APH1] + 5504306 [PSEN1] + 5518187 [PSENEN] + 5509935 [NCSTN] activates 116619209 [NOTCH1] group.
5512485 [EP300]/5515790 [PCAF] activates 5513203 [RBPSUH].
5511278 [DVL] inhibits 116619209 [NOTCH1] group.
5512592 [SPEN] inhibits 5513203 [RBPSUH].
5522239 [HDAC1_2] inhibits 5513203 [RBPSUH].
5515184 [HES1] group inhibits 5513203 [RBPSUH].
The complex of 5522239 [HDAC1_2] + 5514174 [GRO] inhibits 5513203 [RBPSUH].
The complex of 5522239 [HDAC1_2] + 5508759 [CIR] + 116603357 [NCOR2] inhibits 5513203 [RBPSUH].
5516875 [NRARP] inhibits 5513203 [RBPSUH].
5503633 [ATXN1] inhibits 5513203 [RBPSUH].

Genes
5506995: delta-like protein 1 [K06051]
5516035: delta-like protein 1 [K06051]
5505796: protein jagged-1b isoform X1 [K06052]
5516744: neurogenic locus notch homolog protein 1 [K06052]
116603670: beta-1,3-N-acetylglucosaminyltransferase manic fringe-like [K05948; EC 2.4.1.222]
116619209: uncharacterized protein LOC116619209 isoform X1 [K02599]
5502460: uncharacterized protein LOC5502460 [K02599]
5505030: neurogenic locus notch homolog protein 1 isoform X1 [K02599]
5505853: neurogenic locus notch homolog protein 1 [K02599]
5513203: recombining binding protein suppressor of hairless isoform X2 [K06053]
5515184: transcription factor HES-1 [K06054]
5515189: transcription factor HES-2 [K06054]
5515191: uncharacterized protein LOC5515191 isoform X1 [K06054]
5515194: transcription factor HES-1-A [K06054]
5515199: transcription factor HES-1 [K06054]
5516994: transcription factor HES-4-A [K06054]
5514338: hairy/enhancer-of-split related with YRPW motif protein 2 [K09091]
5516875: notch-regulated ankyrin repeat-containing protein [K26480]
5511278: segment polarity protein dishevelled homolog DVL-3 isoform X1 [K02353]
5514830: protein numb homolog [K06057]
5507270: E3 ubiquitin-protein ligase DTX4 isoform X1 [K06058; EC 2.3.2.27]
5511423: LOW QUALITY PROTEIN: ADAM 17-like protease [K06059; EC 3.4.24.86]
5504306: presenilin-1 [K04505; EC 3.4.23.-]
5518187: gamma-secretase subunit PEN-2 [K06170]
5509935: nicastrin [K06171]
5511265: gamma-secretase subunit Aph-1 [K06172]
5512485: histone acetyltransferase p300 isoform X1 [K04498; EC 2.3.1.48]
5515790: histone acetyltransferase KAT2A [K06062; EC 2.3.1.48]
5512250: SNW domain-containing protein 1 [K06063]
5514174: transducin-like enhancer protein 4 [K04497]
116603357: uncharacterized protein LOC116603357 isoform X1 [K06065]
5508759: corepressor interacting with RBPJ 1 [K06066]
5512592: msx2-interacting protein [K25100]
5522239: probable histone deacetylase 1-B isoform X1 [K06067; EC 3.5.1.98]
5503633: ataxin-1-like isoform X2 [K23616]
